One subsystem of Path2Models BMID000000140310, a genome-scale metabolic model of Herpetosiphon aurantiacus (strain ATCC 23779 / DSM 785): 10 reactions and 14 genes.
The model assigns no subsystems; reactions are grouped by the KEGG pathway of their KEGG reaction, so a group may be only a fragment of its pathway. Arrows are two-way because the pipeline did not curate directions.

1. 4-aminobutanal:NAD+ 1-oxidoreductase, EC 1.2.1.-, 1.2.1.19, 1.2.1.3
   H2O + 4-ammoniobutanal + NAD(+) <-> 2 H(+) + NADH(2-) + 4-aminobutanoate  (intracellular)
   Genes: Haur_1159 or Haur_2524 or Haur_3788 or Haur_3794 or Haur_3867

2. 3-aminopropanal:NAD+ oxidoreductase, EC 1.2.1.-, 1.2.1.19, 1.2.1.3, 1.2.1.5, 1.2.1.8
   H2O + 3-ammoniopropanal + NAD(+) <-> 2 H(+) + NADH(2-) + beta-alanine zwitterion  (intracellular)
   Genes: Haur_1159 or Haur_2524 or Haur_3788 or Haur_3794 or Haur_3867

3. beta-alanine:2-oxoglutarate aminotransferase, EC 2.6.1.19, 2.6.1.55
   3-oxopropanoate + L-glutamate <-> beta-alanine zwitterion + 2-oxoglutarate  (intracellular)
   Genes: Haur_0139

4. (R)-Pantoate:beta-alanine ligase (AMP-forming), EC 6.3.2.1
   H(+) + diphosphate(3-) + AMP + (R)-pantothenate <-> beta-alanine zwitterion + ATP + (R)-pantoate  (intracellular)
   Genes: Haur_3460 or MetaCyc_GHYA_3497_MONOMER

5. L-aspartate 1-carboxy-lyase (beta-alanine-forming), EC 4.1.1.11, 4.1.1.15
   H(+) + L-aspartate(1-) <-> CO(2) + beta-alanine zwitterion  (intracellular)
   Genes: Haur_0386 or MetaCyc_GHYA_389_MONOMER

6. L-Alanine:3-oxopropanoate aminotransferase, EC 2.6.1.18
   3-oxopropanoate + L-alanine zwitterion <-> beta-alanine zwitterion + pyruvate  (intracellular)
   Genes: Haur_0139

7. S-adenosylmethioninamine:spermidine 3-aminopropyltransferase, EC 2.5.1.16, 2.5.1.22
   H(+) + 5'-S-methyl-5'-thioadenosine + spermine(4+) <-> spermidine(3+) + S-adenosylmethioninaminium  (intracellular)
   Genes: Haur_2857

8. Propanoyl-CoA:(acceptor) 2,3-oxidoreductase, EC 1.3.8.7, 1.3.99.3
   H(+) + propionyl-CoA(4-) + FAD <-> H(+) + FADH2 + acryloyl-CoA(4-)  (intracellular)
   Genes: Haur_0958

9. 3-Hydroxypropionyl-CoA hydro-lyase, EC 4.2.1.116, 4.2.1.17
   H2O + acryloyl-CoA(4-) <-> 3-hydroxypropanoyl-CoA(4-)  (intracellular)
   Genes: MetaCyc_GHYA_1224_MONOMER

10. primary-amine oxidase, EC 1.4.3.21, 1.4.3.22, 1.4.3.6
   H2O + propane-1,3-diamine + dioxygen <-> NH4(+) + hydrogen peroxide + 3-ammoniopropanal  (intracellular)
   Genes: Haur_3112

Genes: Haur_1159, Haur_2524, Haur_3788, Haur_3794, Haur_3867, Haur_2857, Haur_0958, Haur_0139, Haur_3460, MetaCyc_GHYA_3497_MONOMER, Haur_0386, MetaCyc_GHYA_389_MONOMER, Haur_3112, MetaCyc_GHYA_1224_MONOMER

Subsystem: beta-Alanine metabolism